Photosynthesis > photophosphorylation > ATP synthase complex > assembly > assembly factor (BFA1)
Marchantia polymorpha, MapMan bin assignment (MapMan store resource 538)

Identifier: 1.1.9.3.2
Parent bin: Photosynthesis > photophosphorylation > ATP synthase complex > assembly

Genes assigned to this bin (1):
- mapoly0015s0143
